terminal olefins biosynthesis II

Organism: Solanum lycopersicum
Source: TomatoCyc table of 20230103 (computationally predicted pathway/genome database)

Identifier: PWY-7029
Synonyms: 1-alkenes biosynthesis II
Pathway class: Alkene Biosynthesis
Evidence in the reference record: computational

Summary (from the reference record of this pathway):
General Background Organisms produce hydrocarbons of different types by different mechanisms. Several mechanisms have been described for the production of hydrocarbons from fatty acids or their intermediates, including synthesis of alkanes from fatty aldehydes by decarbonylation (see alkane biosynthesis I and alkane biosynthesis II), synthesis of long-chain olefins by head-to head condensation of fatty acids (see for example hentriaconta-3,6,9,12,15,19,22,25,28-nonaene biosynthesis), and production of alkenes from fatty acids by decarboxylation (see terminal olefins biosynthesis I and terminal olefins biosynthesis II). 1-Alkenes are acyclic hydrocarbons with a single carbon-carbon double bond at the very end of the molecule. Terminal olefins are similar, but may contain additional double bonds throughout the molecule. They are natural products that have important industrial applications as both fuels and chemicals. 1-Alkenes have been reported to occur in both prokaryotes eukaryotes, and are produced by several mechanisms. One such mechanism is the decarbonylation of unsaturated fatty aldehydes [PMID 17731762, 3343228]. However, in some cases the alkenes are synthesized by decarboxylation of free fatty acids. Examples are 1-pentadecene in beetles of the genus Tribolium, 1-heptadecene and related higher unsaturated polyenes in plants such as Carthamus tinctorius [PMID 2583180, 3816783], and C23-C33 dienes and trienes in the green microalga Botryococcus braunii BOT88-2. About This Pathway The locations of double bonds and the stereochemistry of the n-alkadienes produced by the green algae Botryococcus braunii BOT88-2 resemble that of oleate, suggesting that oleate is the direct precursor of the n-alkadienes. Oleate is first extended by successive addition of C2 units derived from malonyl Co-A. Once the appropriate chain length is attained, the compound is decarboxylated and released from the complex. This system that has been named the elongation-decarboxylation mechanism. An isomerization system in Botryococcus braunii converts oleate to elaidate, resulting in production of both cis and trans dienes [PMID 12405558]. The cyanobacterium Synechococcus sp. PCC 7002 produces several terminal olefins [PMID 17731762], the major ones being 1-nonadecene and 1,14-nonadecadiene, although 1-octadecene and an unspecified form of octadecadiene are also formed [PMID 21531827]. These terminal olefins are produced from fatty-acyl-[acp] molecules that are one carbon shorter than the olefins in the same elongation-decarboxylation process that has been described in Botryococcus braunii. In Synechococcus sp. PCC 7002 this transformation is catalyzed by a single large polyketide synthase (PKS) that is encoded by the ols gene [PMID 21531827]. The synthase, which includes eight domains, catalyzes the transfer of the activated fatty acyl from a free carrier protein to an internal acyl-carrier protein module. Once loaded, a central extension module adds two carbons from malonyl-coenzyme A to the acyl-substrate (the third carbon is released as a CO2 molecule) and reduces the β-keto group to a β-hydroxyl. The β-hydroxyl group is activated via sulfation, and subsequently dehydrated, decarboxylated, and finally cleaved off as a terminal olefin [PMID 21531827].

Reactions in order:
1. a long-chain fatty acyl-[acyl-carrier protein] + malonyl-CoA + a reduced two electron carrier + H+ => a terminal olefin + 2 CO2 + a soluble [acyl-carrier protein] + coenzyme A + an oxidized electron carrier (EC 2.3.1; RXN-13260)
   enzyme: fatty-acyl-[acp] elongase/decarboxylase, encoded by Solyc01g006640.1, Solyc10g083270.3

Genes (2): Solyc01g006640, Solyc10g083270
